One subsystem of EMBL GEMs Chondromyces apiculatus DSM 436, a genome-scale metabolic model of Chondromyces apiculatus DSM 436: 6 reactions and 3 genes.
The model file names no subsystems; reactions are grouped by the subsystem or pathway that their identifiers have in BiGG, VMH, KEGG or MetaCyc, so a group may be only a fragment of its pathway.

reaction | equation | compartment | EC | gene rule | PMID
Mevalonate kinase  atp | ATP + R Mevalonate -> ADP + H+ + R 5 Phosphomevalonate | cytosol | 2.7.1.36 | WP_044236661.1 or WP_063748774.1 | -
Phosphomevalonate kinase | ATP + R 5 Phosphomevalonate -> ADP + R 5 Diphosphomevalonate | cytosol | 2.7.4.2 | - | -
Diphosphomevalonate decarboxylase | ATP + R 5 Diphosphomevalonate -> ADP + CO2 + Isopentenyl diphosphate + Phosphate | cytosol | 4.1.1.33 | WP_044247024.1 | -
Mevalonate kinase  ctp | CTP + R Mevalonate -> CDP + H+ + R 5 Phosphomevalonate | cytosol | 2.7.1.36 | WP_063748774.1 | -
Mevalonate kinase  gtp | GTP + R Mevalonate -> GDP + H+ + R 5 Phosphomevalonate | cytosol | 2.7.1.36 | WP_063748774.1 | -
Mevalonate kinase  utp | UTP + R Mevalonate -> H+ + UDP + R 5 Phosphomevalonate | cytosol | 2.7.1.36 | WP_063748774.1 | -

Subsystem: Sterol Biosynthesis